Organism: Oryza brachyantha
Source: MapMan bin assignment (PLAZA 5.0)

Genes assigned to this bin (1):
- OB02G17300

MapMan bin: Protein biosynthesis > organelle machinery > mitochondrial ribosome > large ribosomal subunit proteome > component mtRPL19
Identifier: 17.7.1.1.18
Parent bin: Protein biosynthesis > organelle machinery > mitochondrial ribosome > large ribosomal subunit proteome
